A KEGG organism pathway
Organism: Methanosarcina siciliae C2J (Prokaryotes > Archaea > Methanobacteriota > Methanosarcina)
The steps and any description are KEGG's general ones. This genome's genes are matched to them by orthology.

## Reaction sequence 1 (genes listed for only part of it)
1. Tetrahydrofolate <=> 5,10-Methylenetetrahydrofolate. 5,10-Methylenetetrahydrofolate + Glycine + H2O <=> Tetrahydrofolate + L-Serine (R00945, EC 2.1.2.1). Catalysed by glycine hydroxymethyltransferase: MSSAC_3219.
2. 5,10-Methylenetetrahydrofolate <=> 5,10-Methenyltetrahydrofolate. 5,10-Methylenetetrahydrofolate + NADP+ <=> 5,10-Methenyltetrahydrofolate + NADPH (R01220, EC 1.5.1.5). Catalysed by methylenetetrahydrofolate dehydrogenase (NADP+) / methenyltetrahydrofolate cyclohydrolase: MSSAC_3220.
3. 5,10-Methenyltetrahydrofolate <=> 10-Formyltetrahydrofolate. 5,10-Methenyltetrahydrofolate + H2O <=> 10-Formyltetrahydrofolate + H+ (R01655, EC 3.5.4.9). Catalysed by methylenetetrahydrofolate dehydrogenase (NADP+) / methenyltetrahydrofolate cyclohydrolase: MSSAC_3220.
4. 10-Formyltetrahydrofolate <=> Tetrahydrofolate. Reaction R00943. No gene is listed for this step.

## Further reactions
  Betaine aldehyde => Betaine. Betaine aldehyde + NAD+ + H2O <=> Betaine + NADH + 2 H+ (R02565, EC 1.2.1.8). Catalysed by betaine-aldehyde dehydrogenase: MSSAC_3980.
  Betaine aldehyde => Betaine. Betaine aldehyde + NADP+ + H2O <=> Betaine + NADPH + 2 H+ (R02566, EC 1.2.1.8). Catalysed by betaine-aldehyde dehydrogenase: MSSAC_3980.
  L-Methionine => S-Adenosyl-L-methionine. Orthophosphate + Diphosphate + S-Adenosyl-L-methionine <=> ATP + L-Methionine + H2O (R00177, EC 2.5.1.6). Catalysed by S-adenosylmethionine synthetase: MSSAC_0206, MSSAC_0884.
  5,10-Methylenetetrahydrofolate <=> Dihydrofolate. dUMP + 5,10-Methylenetetrahydrofolate <=> Dihydrofolate + dTMP (R02101, EC 2.1.1.45). Catalysed by thymidylate synthase: MSSAC_4258.
  5,10-Methylenetetrahydrofolate => 5-Methyltetrahydrofolate. 5-Methyltetrahydrofolate + NAD+ <=> 5,10-Methylenetetrahydrofolate + NADH + H+ (R07168, EC 1.5.1.54). Catalysed by methylenetetrahydrofolate reductase (NADH): MSSAC_3223.
  5,10-Methenyltetrahydrofolate => Tetrahydrofolate. 5'-Phosphoribosylglycinamide + 5,10-Methenyltetrahydrofolate + H2O <=> 5'-Phosphoribosyl-N-formylglycinamide + Tetrahydrofolate (R04326, EC 2.1.2.2). Catalysed by phosphoribosylglycinamide formyltransferase 1: MSSAC_0307, MSSAC_3218.
  10-Formyltetrahydrofolate <=> Tetrahydrofolate. 10-Formyltetrahydrofolate + 5'-Phosphoribosylglycinamide <=> Tetrahydrofolate + 5'-Phosphoribosyl-N-formylglycinamide (R04325, EC 2.1.2.2). Catalysed by phosphoribosylglycinamide formyltransferase 1: MSSAC_0307, MSSAC_3218.
  10-Formyltetrahydrofolate <=> Tetrahydrofolate. 10-Formyltetrahydrofolate + 1-(5'-Phosphoribosyl)-5-amino-4-imidazolecarboxamide <=> Tetrahydrofolate + 1-(5'-Phosphoribosyl)-5-formamido-4-imidazolecarboxamide (R04560, EC 2.1.2.3). Catalysed by phosphoribosylaminoimidazolecarboxamide formyltransferase / IMP cyclohydrolase: MSSAC_3747.

This pathway is One carbon pool by folate - Methanosarcina siciliae C2J.
KEGG pathway msj00670
Class: Metabolism > Metabolism of cofactors and vitamins
